Organism: Ahniella affigens D13, genome GCF_003015185.1 (Gammaproteobacteria); 2 of 2 orthologous groups of one pathway present.

- AdhE, Succinate-semialdehyde dehydrogenase (COG1012; EC 1.2.1.16): C7S18_RS00575 (WP_106889710.1, 478 aa), C7S18_RS03325 (WP_106893908.1, 502 aa), C7S18_RS04270 (WP_106890385.1, 454 aa), C7S18_RS06550 (WP_106890803.1, 511 aa), C7S18_RS06620 (WP_106890817.1, 506 aa), C7S18_RS06985 (WP_106893948.1, 478 aa), C7S18_RS09055 (WP_106891253.1, 500 aa), C7S18_RS10000 (WP_106891427.1, 463 aa), C7S18_RS21515 (WP_106893509.1, 467 aa), C7S18_RS21550 (WP_106893516.1, 476 aa)
- PutA, Proline dehydrogenase (COG0506; EC 1.5.5.2): C7S18_RS03635 (WP_106890263.1, 1051 aa)

Pathway or system: Proline degradation.
